Protein modification > phosphorylation > TKL protein kinase superfamily > LRR-VIII protein kinase families > protein kinase (LRR-VIII-1)
Petunia axillaris, MapMan bin assignment (PLAZA 5.0)

Identifier: 18.4.1.8.1
Parent bin: Protein modification > phosphorylation > TKL protein kinase superfamily > LRR-VIII protein kinase families

Genes assigned to this bin (9):
Peaxi162Scf00732g00138, Peaxi162Scf00146g01127, Peaxi162Scf00194g00091, Peaxi162Scf00374g00031, Peaxi162Scf00194g00931, Peaxi162Scf00194g00933, Peaxi162Scf00374g00321, Peaxi162Scf00374g00213, Peaxi162Scf00455g00112
